Methane metabolism - Porphyromonas crevioricanis
KEGG pathway pcre00680
Organism: Porphyromonas crevioricanis (Prokaryotes > Bacteria > Bacteroidota > Porphyromonas)
Derived from the reference map by orthology, which does not show that the pathway is active here.
Class: Metabolism > Energy metabolism

[Serine biosynthesis, glycerate-3P => serine (module M00020, complete in this genome)]
1. 3-Phospho-D-glycerate => 3-Phosphonooxypyruvate. 3-Phospho-D-glycerate + NAD+ <=> 3-Phosphonooxypyruvate + NADH + H+ (R01513, EC 1.1.1.95). Catalysed by D-3-phosphoglycerate dehydrogenase / 2-oxoglutarate reductase: serA (NCTC12858_01559).
2. 3-Phosphonooxypyruvate => O-Phospho-L-serine. O-Phospho-L-serine + 2-Oxoglutarate <=> 3-Phosphonooxypyruvate + L-Glutamate (R04173, EC 2.6.1.52). Catalysed by phosphoserine aminotransferase: serC (NCTC12858_01560).
3. O-Phospho-L-serine => L-Serine. O-Phospho-L-serine + H2O <=> L-Serine + Orthophosphate (R00582, EC 3.1.3.3). Catalysed by phosphoserine phosphatase: serB (NCTC12858_00839).

[Formaldehyde assimilation, ribulose monophosphate pathway (module M00345, partly present)]
1. D-Ribulose 5-phosphate + Formaldehyde => D-arabino-Hex-3-ulose 6-phosphate. Reaction R05338. No gene is listed for this step.
2. D-arabino-Hex-3-ulose 6-phosphate => D-Fructose 6-phosphate. Reaction R05339. No gene is listed for this step.
3. D-Fructose 6-phosphate => D-Fructose 1,6-bisphosphate. ATP + D-Fructose 6-phosphate <=> ADP + D-Fructose 1,6-bisphosphate (R00756, EC 2.7.1.11). Catalysed by 6-phosphofructokinase 1: pfkA_2 (NCTC12858_00903).
4. D-Fructose 1,6-bisphosphate <=> D-Glyceraldehyde 3-phosphate. D-Fructose 1,6-bisphosphate <=> Glycerone phosphate + D-Glyceraldehyde 3-phosphate (R01068, EC 4.1.2.13). Catalysed by fructose-bisphosphate aldolase, class II: fda (NCTC12858_00006).

[Further reactions]
  Glycine => L-Serine. 5,10-Methylenetetrahydrofolate + Glycine + H2O <=> Tetrahydrofolate + L-Serine (R00945, EC 2.1.2.1). Catalysed by glycine hydroxymethyltransferase: glyA (NCTC12858_01230).
  2-Phospho-D-glycerate <=> Phosphoenolpyruvate. 2-Phospho-D-glycerate <=> Phosphoenolpyruvate + H2O (R00658, EC 4.2.1.11). Catalysed by enolase 1/2/3: eno (NCTC12858_01469).
  Oxaloacetate => (S)-Malate. (S)-Malate + NAD+ <=> Oxaloacetate + NADH + H+ (R00342, EC 1.1.1.37). Catalysed by malate dehydrogenase: mdh (NCTC12858_01405).
  Acetate <=> Acetyl phosphate. ATP + Acetate <=> ADP + Acetyl phosphate (R00315, EC 2.7.2.1). Catalysed by acetate kinase: ackA (NCTC12858_01238).
  Acetyl phosphate <=> Acetyl-CoA. Acetyl-CoA + Orthophosphate <=> CoA + Acetyl phosphate (R00230, EC 2.3.1.8). Catalysed by phosphate acetyltransferase: pta (NCTC12858_01237).
  (2R)-O-Phospho-3-sulfolactate => (2R)-3-Sulfolactate. (2R)-O-Phospho-3-sulfolactate + H2O <=> (2R)-3-Sulfolactate + Orthophosphate (R05789, EC 3.1.3.71). Catalysed by 2-phosphosulfolactate phosphatase: comB (NCTC12858_01107).
  (2R)-3-Sulfolactate => 3-Sulfopyruvate. (2R)-3-Sulfolactate + NAD+ <=> 3-Sulfopyruvate + NADH + H+ (R07136, EC 1.1.1.37). Catalysed by malate dehydrogenase: mdh.
  D-Fructose 1,6-bisphosphate => D-Fructose 6-phosphate. D-Fructose 1,6-bisphosphate + H2O <=> D-Fructose 6-phosphate + Orthophosphate (R00762, EC 3.1.3.11). Catalysed by fructose-1,6-bisphosphatase III: fbp (NCTC12858_01257).
  L-Serine => 5,10-Methylenetetrahydromethanopterin. L-Serine + 5,6,7,8-Tetrahydromethanopterin <=> 5,10-Methylenetetrahydromethanopterin + Glycine + H2O (R09099, EC 2.1.2.1). Catalysed by glycine hydroxymethyltransferase: glyA.
  2-Phospho-D-glycerate <=> 3-Phospho-D-glycerate (R01518, EC 5.4.2.11, 5.4.2.12). Catalysed by 2,3-bisphosphoglycerate-dependent phosphoglycerate mutase: gpmA (NCTC12858_00672); 2,3-bisphosphoglycerate-independent phosphoglycerate mutase: NCTC12858_01039.

[Modules complete in this genome]
  Serine biosynthesis, glycerate-3P => serine (M00020)
